Coenzyme F0 biosynthesis in Kribbella albertanoniae

Class: Cofactor biosynthesis. Proteins placed by automatic annotation (unreviewed entries).

Member: 5-amino-6-(D-ribitylamino)uracil--L-tyrosine 4-hydroxyphenyl transferase (EC 2.5.1.147); 7,8-didemethyl-8-hydroxy-5-deazariboflavin synthase (EC 4.3.1.32). Genes: E1261_03770 (A0A4R4QG08)
  5-amino-6-(D-ribitylamino)uracil + L-tyrosine + S-adenosyl-L-methionine = 5-amino-5-(4-hydroxybenzyl)-6-(D-ribitylimino)-5,6-dihydrouracil + 2-iminoacetate + 5'-deoxyadenosine + L-methionine + H(+) [RHEA:55200]
  5-amino-5-(4-hydroxybenzyl)-6-(D-ribitylimino)-5,6-dihydrouracil + S-adenosyl-L-methionine = 7,8-didemethyl-8-hydroxy-5-deazariboflavin + 5'-deoxyadenosine + L-methionine + NH4(+) + H(+) [RHEA:55204]
